Circadian rhythm - fly - Hipposideros armiger (great roundleaf bat)
KEGG pathway hai04711
Organism: Hipposideros armiger (great roundleaf bat) (Eukaryotes > Animals > Mammals > Chiroptera)
Derived from the reference map by orthology, which does not show that the pathway is active here.
Class: Organismal Systems > Environmental adaptation

## Interactions and regulation (reference wiring, genes placed by orthology)
- Key: -> activation, -| inhibition, => induced expression, =| repressed expression, --- binding, -+- dissociation, ..> indirect effect, -/- lost interaction, ... state change.
- CSNK1E phosphorylates PER2
- PER2 -> the complex of CSNK1E + PER2
- the complex of CSNK1E + PER2 ... the complex of CSNK1E + PER2
- the complex of CSNK1E + PER2 ... the complex of CSNK1E + PER2
- the complex of CSNK1E + PER2 -| the complex of BMAL1 + CLOCK
- the complex of BMAL1 + CLOCK => PER2; HLF
- HLF => CLOCK; BMAL1
- the complex of LSM12 + ATXN2/ATXN2L -> PER2 (indirect effect)

## Genes
- CLOCK (109381806): circadian locomoter output cycles protein kaput isoform X1 [K02223; EC 2.3.1.48]
- BMAL1 (109388265): aryl hydrocarbon receptor nuclear translocator-like protein 1 isoform X1 [K02296]
- PER2 (109375021): period circadian protein homolog 2 [K02633]
- GSK3B (109388396): glycogen synthase kinase-3 beta isoform X1 [K03083; EC 2.7.11.26]
- CSNK1E (109394476): casein kinase I [K08960; EC 2.7.11.1]
- HLF (109392358): hepatic leukemia factor isoform X1 [K09057]
- ATXN2 (109382247): ataxin-2 isoform X1 [K23625]
- ATXN2L (109385857): ataxin-2-like protein isoform X1 [K23625]
- LSM12 (109394987): protein LSM12 [K23643]
